Organism: Oryza sativa Japonica Group
Source: PlantRegMap (part 1 of 2)
Method: promoter motif matches that lie in conserved elements or pass the FunTFBS conservation filter

Targets with a functional binding site (FunTFBS) (1055):
LOC_Os04g58780, LOC_Os02g56010, LOC_Os11g22404, LOC_Os01g38620, LOC_Os11g29260, LOC_Os08g39174, LOC_Os10g05940, LOC_Os07g01130, LOC_Os05g37884, LOC_Os05g27900, LOC_Os05g30160, LOC_Os03g61140, LOC_Os09g25220, LOC_Os02g20880, LOC_Os05g18540, LOC_Os04g56810, LOC_Os06g30920, LOC_Os04g23710, LOC_Os04g45440, LOC_Os11g32090, LOC_Os12g04860, LOC_Os07g46440, LOC_Os01g56140, LOC_Os06g13110, LOC_Os04g20180,
LOC_Os03g63910, LOC_Os12g41634, LOC_Os07g22460, LOC_Os08g06070, LOC_Os06g10440, LOC_Os06g08320, LOC_Os09g12500, LOC_Os06g10600, LOC_Os11g10500, LOC_Os01g48810, LOC_Os12g21850, LOC_Os12g37850, LOC_Os07g09650, LOC_Os06g45360, LOC_Os09g01160, LOC_Os10g04610, LOC_Os06g01470, LOC_Os01g15860, LOC_Os06g14090, LOC_Os12g34854, LOC_Os12g41670, LOC_Os04g21360, LOC_Os07g38670, LOC_Os01g07340, LOC_Os11g38550,
LOC_Os05g48320, LOC_Os04g22380, LOC_Os06g14960, LOC_Os07g18140, LOC_Os07g04970, ChrSy.fgenesh.gene.71, LOC_Os05g08450, LOC_Os07g28290, LOC_Os07g28670, LOC_Os02g43310, LOC_Os07g48330, LOC_Os01g65970, LOC_Os05g44330, LOC_Os12g09600, LOC_Os02g58350, LOC_Os05g37530, LOC_Os11g31800, LOC_Os12g23190, LOC_Os08g03640, LOC_Os11g42850, LOC_Os02g35950, LOC_Os11g30210, LOC_Os06g50630, LOC_Os11g03180, LOC_Os06g44760,
LOC_Os09g36050, LOC_Os12g04880, LOC_Os05g25580, LOC_Os06g42710, LOC_Os02g29530, LOC_Os05g06150, LOC_Os03g12900, LOC_Os03g37920, LOC_Os11g03400, LOC_Os08g22354, LOC_Os02g03530, LOC_Os11g12600, LOC_Os02g54410, LOC_Os06g48040, LOC_Os01g67720, LOC_Os11g18020, LOC_Os07g47640, LOC_Os11g05590, LOC_Os05g19520, LOC_Os05g11980, LOC_Os01g23180, LOC_Os10g07080, LOC_Os07g41730, LOC_Os06g12190, LOC_Os10g06540,
LOC_Os07g39730, LOC_Os05g03560, LOC_Os06g33980, LOC_Os08g41420, LOC_Os11g08940, LOC_Os08g09100, LOC_Os01g22430, LOC_Os06g07060, LOC_Os10g30270, LOC_Os08g40170, LOC_Os07g36465, LOC_Os12g42010, LOC_Os05g23440, LOC_Os02g56980, LOC_Os12g09130, LOC_Os05g46040, LOC_Os06g20030, LOC_Os05g14990, LOC_Os01g38960, LOC_Os06g34690, LOC_Os01g02310, LOC_Os12g42820, LOC_Os07g10190, LOC_Os11g34750, LOC_Os06g28870,
LOC_Os01g68450, LOC_Os07g22840, LOC_Os12g40130, LOC_Os03g52010, LOC_Os05g44550, LOC_Os06g39530, LOC_Os08g06130, LOC_Os01g71350, LOC_Os02g09290, LOC_Os10g23204, LOC_Os09g24670, LOC_Os12g31370, LOC_Os09g09960, LOC_Os05g39170, LOC_Os11g22290, LOC_Os02g56990, LOC_Os05g39200, LOC_Os01g45200, LOC_Os08g38000, LOC_Os04g58480, LOC_Os01g21020, LOC_Os01g67750, LOC_Os10g34430, LOC_Os04g27840, LOC_Os01g68810,
LOC_Os03g38990, LOC_Os03g11690, LOC_Os10g28260, LOC_Os01g62640, LOC_Os10g28230, LOC_Os09g12900, LOC_Os11g37560, LOC_Os04g33840, LOC_Os08g04770, LOC_Os10g02980, LOC_Os08g19790, LOC_Os11g03140, LOC_Os06g28730, LOC_Os02g09650, LOC_Os03g10960, LOC_Os04g01460, LOC_Os01g23970, LOC_Os09g03820, LOC_Os08g29180, LOC_Os04g43700, LOC_Os11g08240, LOC_Os02g55950, LOC_Os07g08170, LOC_Os06g13220, LOC_Os12g35270,
LOC_Os02g18580, LOC_Os03g12960, LOC_Os08g22400, LOC_Os02g58760, LOC_Os02g54200, LOC_Os02g46130, LOC_Os10g23940, LOC_Os03g37900, LOC_Os06g50970, LOC_Os04g21650, LOC_Os06g02160, LOC_Os03g58910, LOC_Os05g51830, LOC_Os04g26200, LOC_Os01g37842, LOC_Os03g28400, LOC_Os07g23510, LOC_Os06g15700, LOC_Os09g32750, LOC_Os02g09440, LOC_Os01g01115, LOC_Os02g33540, LOC_Os04g43690, LOC_Os02g37220, LOC_Os03g03390,
LOC_Os05g41570, LOC_Os10g34820, LOC_Os04g27410, LOC_Os05g28860, LOC_Os03g58640, LOC_Os01g58470, LOC_Os06g04350, LOC_Os02g43870, LOC_Os11g26300, LOC_Os01g31810, LOC_Os04g56050, LOC_Os10g02830, LOC_Os05g38490, LOC_Os09g24500, LOC_Os06g09060, LOC_Os06g42870, LOC_Os05g44940, LOC_Os02g52770, LOC_Os07g02280, LOC_Os11g27980, LOC_Os06g07860, LOC_Os08g42380, LOC_Os03g45180, LOC_Os08g37960, LOC_Os06g09400,
LOC_Os07g46420, LOC_Os05g40330, LOC_Os02g12850, LOC_Os02g18490, LOC_Os04g52440, LOC_Os01g70820, LOC_Os03g53220, LOC_Os12g06290, LOC_Os05g50200, LOC_Os03g27290, LOC_Os05g46280, LOC_Os10g31740, LOC_Os10g30100, LOC_Os08g06270, LOC_Os08g09900, LOC_Os07g47280, LOC_Os02g34950, LOC_Os02g48470, LOC_Os03g26070, LOC_Os09g13230, LOC_Os03g42310, LOC_Os03g19470, LOC_Os07g09814, LOC_Os12g17120, LOC_Os02g15610,
LOC_Os04g09330, LOC_Os12g06800, LOC_Os07g45290, LOC_Os11g31200, LOC_Os08g02904, LOC_Os05g48940, LOC_Os05g37330, LOC_Os09g21050, LOC_Os02g56020, LOC_Os07g44360, LOC_Os10g34810, LOC_Os06g17130, LOC_Os07g11110, LOC_Os04g52130, LOC_Os03g48600, LOC_Os03g57290, LOC_Os01g63950, LOC_Os03g59460, LOC_Os10g28820, LOC_Os03g06900, LOC_Os10g41050, LOC_Os02g04550, LOC_Os01g63720, LOC_Os07g29200, LOC_Os03g22970,
LOC_Os04g18790, LOC_Os04g38730, LOC_Os01g25890, LOC_Os12g04740, LOC_Os01g10760, LOC_Os06g07300, LOC_Os04g56210, LOC_Os12g38630, LOC_Os02g04420, LOC_Os05g48410, LOC_Os05g04220, LOC_Os02g49260, LOC_Os09g27240, LOC_Os06g07580, LOC_Os12g35120, LOC_Os10g07460, LOC_Os05g10360, LOC_Os11g33270, LOC_Os03g48830, LOC_Os05g34900, LOC_Os11g20010, LOC_Os03g30400, LOC_Os10g30640, LOC_Os02g36990, LOC_Os02g43220,
LOC_Os09g20430, LOC_Os03g61340, LOC_Os01g67170, LOC_Os04g29380, LOC_Os04g07500, LOC_Os03g52940, LOC_Os07g43980, LOC_Os02g22780, LOC_Os10g35580, LOC_Os05g02050, LOC_Os01g16714, LOC_Os06g34540, LOC_Os08g42950, LOC_Os05g05220, LOC_Os12g37960, LOC_Os06g32340, LOC_Os07g36260, LOC_Os02g46320, LOC_Os05g48520, LOC_Os08g32600, LOC_Os06g04660, LOC_Os02g30590, LOC_Os06g26270, LOC_Os02g45080, LOC_Os09g01680,
LOC_Os01g72190, LOC_Os10g28280, LOC_Os01g35840, LOC_Os03g06760, LOC_Os06g18750, LOC_Os11g04050, LOC_Os12g42044, LOC_Os08g02840, LOC_Os12g18729, LOC_Os03g49450, LOC_Os11g25400, LOC_Os04g30230, LOC_Os11g31680, LOC_Os12g40710, LOC_Os01g20190, ChrSy.fgenesh.gene.74, LOC_Os11g28210, LOC_Os07g41330, LOC_Os06g30030, LOC_Os04g25180, LOC_Os03g27200, LOC_Os10g17510, LOC_Os12g29970, LOC_Os03g35420, LOC_Os06g22800,
LOC_Os03g41419, LOC_Os04g27600, LOC_Os02g39210, LOC_Os03g45350, LOC_Os08g25350, LOC_Os07g05930, LOC_Os08g44480, LOC_Os01g45460, LOC_Os09g35970, LOC_Os03g17230, LOC_Os09g04870, LOC_Os11g40140, LOC_Os02g34960, LOC_Os03g48840, LOC_Os11g22760, LOC_Os01g28360, LOC_Os04g32300, LOC_Os01g43500, LOC_Os08g27630, LOC_Os01g72590, LOC_Os11g33210, LOC_Os07g12400, LOC_Os05g19390, LOC_Os03g39050, LOC_Os06g20050,
LOC_Os05g18950, LOC_Os02g51400, LOC_Os06g44970, LOC_Os07g49150, LOC_Os05g34640, LOC_Os04g56760, LOC_Os04g04254, LOC_Os02g52900, LOC_Os10g25260, LOC_Os07g41180, LOC_Os03g58430, LOC_Os05g46270, LOC_Os02g49150, LOC_Os02g03540, LOC_Os06g14650, LOC_Os10g41740, LOC_Os02g38340, LOC_Os02g31830, LOC_Os04g37690, LOC_Os11g26420, LOC_Os02g05130, LOC_Os02g14730, LOC_Os12g07680, LOC_Os01g41550, LOC_Os11g22230,
LOC_Os02g54860, LOC_Os06g09050, LOC_Os03g39170, LOC_Os02g10020, LOC_Os12g01090, LOC_Os10g02610, LOC_Os07g33240, LOC_Os03g62100, LOC_Os11g35070, LOC_Os04g50740, LOC_Os05g47890, LOC_Os02g38190, LOC_Os03g42010, LOC_Os04g11860, LOC_Os05g34730, LOC_Os03g56241, LOC_Os03g12750, LOC_Os03g08810, LOC_Os05g22960, LOC_Os03g32330, LOC_Os02g20729, LOC_Os06g39550, LOC_Os01g06240, LOC_Os03g55340, LOC_Os10g24030,
LOC_Os05g45950, LOC_Os12g35490, LOC_Os08g35980, LOC_Os12g11440, LOC_Os02g03620, LOC_Os01g34200, LOC_Os08g05810, LOC_Os03g38980, LOC_Os06g09810, LOC_Os10g01730, LOC_Os03g11990, LOC_Os08g41350, LOC_Os01g31170, LOC_Os02g46956, LOC_Os07g06440, LOC_Os02g27760, LOC_Os06g30850, LOC_Os11g20310, LOC_Os11g34150, LOC_Os06g09950, LOC_Os04g46610, LOC_Os03g42920, LOC_Os03g17530, LOC_Os02g44530, LOC_Os04g43790,
LOC_Os04g38540, LOC_Os06g47210, LOC_Os03g27110, LOC_Os08g39480, LOC_Os03g48050, LOC_Os10g32820, LOC_Os11g25130, LOC_Os08g06220, LOC_Os01g38700, LOC_Os02g51050, LOC_Os09g37770, LOC_Os06g20440, LOC_Os02g56014, LOC_Os07g26240, LOC_Os10g39932, LOC_Os01g61300, LOC_Os10g06670, LOC_Os04g58055, LOC_Os04g37740, LOC_Os06g36260, LOC_Os11g34960, LOC_Os12g39650, LOC_Os04g58220, LOC_Os09g03650, LOC_Os09g31438,
LOC_Os04g02940, LOC_Os06g39510, LOC_Os01g34230, LOC_Os01g74520, LOC_Os01g22720, LOC_Os05g18780, LOC_Os05g08414, LOC_Os01g62480, LOC_Os01g46710, LOC_Os02g22610, LOC_Os07g33954, LOC_Os01g52390, LOC_Os02g04740, LOC_Os01g12780, LOC_Os02g57170, LOC_Os01g22490, LOC_Os08g23460, LOC_Os12g40500, LOC_Os05g50654, LOC_Os09g17270, LOC_Os03g64080, LOC_Os05g15600, LOC_Os09g02070, LOC_Os02g14460, LOC_Os03g31044,
LOC_Os10g01540, LOC_Os05g32290, LOC_Os04g27800, LOC_Os03g22610, LOC_Os08g16670, LOC_Os09g29080, LOC_Os09g29910, LOC_Os02g13910, LOC_Os11g30450, LOC_Os05g16860, LOC_Os08g07300, LOC_Os04g40840, LOC_Os06g48780, LOC_Os04g31210, LOC_Os03g03470, LOC_Os04g35390, LOC_Os03g01280, LOC_Os06g41990, LOC_Os04g32610, LOC_Os06g31170, LOC_Os02g14620, LOC_Os07g15590, LOC_Os12g32050, LOC_Os03g37700, LOC_Os10g16890,
LOC_Os02g10450, LOC_Os01g54770, LOC_Os02g05070, LOC_Os06g49830, LOC_Os05g01950, LOC_Os03g06980, LOC_Os02g41650, LOC_Os11g25440, LOC_Os10g22330, LOC_Os12g02950, LOC_Os07g36900, LOC_Os10g42520, LOC_Os08g18044, LOC_Os03g46650, LOC_Os05g33760, LOC_Os11g11520, LOC_Os03g59710, LOC_Os12g32210, LOC_Os02g39230, LOC_Os12g19230, LOC_Os03g32630, LOC_Os01g06290, LOC_Os01g31820, LOC_Os01g20060, LOC_Os11g35060,
LOC_Os06g19854, LOC_Os01g42950, LOC_Os08g10400, LOC_Os01g36860, LOC_Os01g43540, LOC_Os10g30130, LOC_Os09g16720, LOC_Os09g29350, LOC_Os07g45300, LOC_Os01g71660, LOC_Os12g29140, LOC_Os06g50580, LOC_Os02g26530, LOC_Os07g41590, LOC_Os03g41460, LOC_Os05g38190, LOC_Os03g18090, LOC_Os11g40500, LOC_Os04g11956, LOC_Os09g09380, LOC_Os12g02260, LOC_Os07g22210, LOC_Os08g20492, LOC_Os10g27330, LOC_Os11g12460,
LOC_Os04g44270, LOC_Os07g29140, LOC_Os07g01730, LOC_Os01g65730, LOC_Os07g32430, LOC_Os11g22460, LOC_Os07g38360, LOC_Os04g56770, LOC_Os07g03980, LOC_Os05g50950, LOC_Os07g25810, LOC_Os05g37490, LOC_Os04g13690, LOC_Os09g15320, LOC_Os03g42040, LOC_Os06g49505, LOC_Os04g24950, LOC_Os02g20870, LOC_Os02g30050, LOC_Os06g06590, LOC_Os03g29910, LOC_Os01g32964, LOC_Os02g15130, LOC_Os12g40550, LOC_Os04g42830,
LOC_Os04g57710, LOC_Os11g38650, LOC_Os04g34180, LOC_Os03g55330, LOC_Os02g17840, LOC_Os02g08370, LOC_Os03g26760, LOC_Os05g41710, LOC_Os11g05880, LOC_Os03g05806, LOC_Os11g12590, LOC_Os05g36050, LOC_Os07g33520, LOC_Os03g24610, LOC_Os01g56764, LOC_Os03g56830, LOC_Os03g48850, LOC_Os11g16360, LOC_Os03g57510, LOC_Os02g35150, LOC_Os03g33570, LOC_Os11g14300, LOC_Os01g13720, LOC_Os02g04430, LOC_Os09g21130,
LOC_Os02g12290, LOC_Os01g03940, LOC_Os01g12500, LOC_Os12g37890, LOC_Os06g50780, LOC_Os01g10340, LOC_Os08g34870, LOC_Os04g41200, LOC_Os12g39640, LOC_Os02g35880, LOC_Os10g25540, LOC_Os02g44480, LOC_Os03g26030, LOC_Os04g55860, LOC_Os04g46920, LOC_Os11g19250, LOC_Os03g13100, LOC_Os07g02300, LOC_Os01g32640, LOC_Os09g11210, LOC_Os06g49310, LOC_Os08g34960, LOC_Os08g19930, LOC_Os10g31650, LOC_Os02g02030,
LOC_Os11g35870, LOC_Os03g12790, LOC_Os07g14330, LOC_Os12g12240, LOC_Os03g24170, LOC_Os01g54390, LOC_Os09g26900, LOC_Os03g21940, LOC_Os03g58740, LOC_Os12g07050, LOC_Os04g16060, LOC_Os11g46180, LOC_Os12g05470, LOC_Os08g33370, LOC_Os04g15780, LOC_Os01g20710, LOC_Os07g25420, LOC_Os07g32530, LOC_Os01g61530, LOC_Os09g36982, LOC_Os05g35900, LOC_Os01g08770, LOC_Os06g07869, LOC_Os02g21580, LOC_Os10g40190,
LOC_Os12g42230, LOC_Os02g57180, LOC_Os08g29900, LOC_Os02g04770, LOC_Os03g30680, LOC_Os03g53730, LOC_Os01g73110, LOC_Os08g06810, LOC_Os04g10490, LOC_Os04g16190, LOC_Os06g29010, LOC_Os06g01460, LOC_Os01g22500, LOC_Os07g02410, LOC_Os10g24020, LOC_Os07g44350, LOC_Os06g14180, LOC_Os12g07010, LOC_Os09g29170, LOC_Os09g12910, LOC_Os09g32532, LOC_Os10g37920, LOC_Os11g11600, LOC_Os03g08800, LOC_Os03g24540,
LOC_Os05g03060, LOC_Os05g05520, LOC_Os02g18850, LOC_Os02g50940, LOC_Os02g32540, LOC_Os09g20530, LOC_Os11g26210, LOC_Os01g39080, LOC_Os12g15250, LOC_Os08g15450, LOC_Os04g08200, LOC_Os02g03090, LOC_Os05g02560, LOC_Os05g28320, LOC_Os06g14190, LOC_Os03g07340, LOC_Os02g04610, LOC_Os09g26670, LOC_Os03g43980, LOC_Os08g33100, LOC_Os11g47494, LOC_Os02g18270, LOC_Os01g43170, LOC_Os07g22024, LOC_Os04g17100,
LOC_Os03g17720, LOC_Os04g40730, LOC_Os01g61350, LOC_Os09g31280, LOC_Os02g32710, LOC_Os07g32400, LOC_Os04g03000, LOC_Os02g36940, LOC_Os02g17450, LOC_Os04g46620, LOC_Os04g59360, LOC_Os04g16670, LOC_Os03g44890, LOC_Os11g12800, LOC_Os08g40100, LOC_Os08g40140, LOC_Os01g13730, LOC_Os11g31820, LOC_Os01g21860, LOC_Os04g42010, LOC_Os02g36570, LOC_Os10g39520, LOC_Os11g01090, LOC_Os03g05580, LOC_Os08g23670,
LOC_Os01g36110, LOC_Os03g19800, LOC_Os11g03080, LOC_Os07g28940, LOC_Os01g64010, LOC_Os04g56654, LOC_Os03g22740, LOC_Os09g32520, LOC_Os03g50090, LOC_Os10g26700, LOC_Os09g33740, LOC_Os12g15560, LOC_Os03g49220, LOC_Os11g06670, LOC_Os05g45320, LOC_Os09g36530, LOC_Os01g38710, LOC_Os09g29980, LOC_Os11g11660, LOC_Os01g18700, LOC_Os01g08150, LOC_Os06g05140, LOC_Os12g06090, LOC_Os12g26190, LOC_Os11g40300,
LOC_Os07g14630, LOC_Os01g12610, LOC_Os06g20500, LOC_Os11g37330, LOC_Os12g27520, LOC_Os06g20130, LOC_Os05g03510, LOC_Os02g26580, LOC_Os08g03579, LOC_Os03g57790, LOC_Os01g59070, LOC_Os11g34330, LOC_Os05g43810, LOC_Os09g03250, LOC_Os02g02690, LOC_Os07g45250, LOC_Os11g19210, LOC_Os01g07160, LOC_Os02g33980, LOC_Os05g31420, LOC_Os12g03800, LOC_Os11g32390, LOC_Os02g35250, LOC_Os03g16660, LOC_Os10g27060,
LOC_Os06g20190, LOC_Os06g08740, LOC_Os02g44124, LOC_Os05g47510, LOC_Os05g35040, LOC_Os06g19030, LOC_Os12g34270, LOC_Os06g14040, LOC_Os06g09930, LOC_Os05g38870, LOC_Os03g32526, LOC_Os07g25580, LOC_Os10g22070, LOC_Os05g08350, LOC_Os06g16290, LOC_Os09g24800, LOC_Os05g37000, LOC_Os03g51670, LOC_Os12g31120, LOC_Os03g01910, LOC_Os08g42910, LOC_Os12g42060, LOC_Os11g05130, LOC_Os10g07966, LOC_Os06g30870,
LOC_Os12g36800, LOC_Os05g08410, LOC_Os01g73790, LOC_Os07g40510, LOC_Os11g32870, LOC_Os04g37660, LOC_Os10g05500, LOC_Os11g30040, LOC_Os12g25190, LOC_Os03g52400, LOC_Os03g25945, LOC_Os01g14320, LOC_Os01g10230, LOC_Os01g32940, LOC_Os03g53740, LOC_Os07g38910, LOC_Os12g43830, LOC_Os07g41190, LOC_Os01g38690, LOC_Os10g34590, LOC_Os08g15430, LOC_Os06g24160, LOC_Os08g44520, LOC_Os05g40720, LOC_Os12g06780,
LOC_Os01g08360, LOC_Os05g08740, LOC_Os02g41850, LOC_Os02g55940, LOC_Os06g10690, LOC_Os02g04260, LOC_Os07g11020, LOC_Os08g31110, LOC_Os12g03094, LOC_Os03g27890, LOC_Os07g08710, LOC_Os06g12680, LOC_Os01g24930, LOC_Os06g28194, LOC_Os03g07170, LOC_Os03g25450, LOC_Os10g34440, LOC_Os03g11270, LOC_Os04g09450, LOC_Os07g34880, LOC_Os03g18840, LOC_Os04g33470, LOC_Os05g23600, LOC_Os03g30290, LOC_Os05g22370,
LOC_Os02g34260, LOC_Os06g12950, LOC_Os08g19000, LOC_Os08g06050, LOC_Os06g34960, LOC_Os05g07620, LOC_Os10g10140, LOC_Os07g12640, LOC_Os11g01720, LOC_Os02g27570, LOC_Os03g37760, LOC_Os07g32412, LOC_Os01g28244, LOC_Os02g36810, LOC_Os11g05730, LOC_Os09g28810, LOC_Os06g38920, LOC_Os01g04130, LOC_Os07g32440, LOC_Os03g58140, LOC_Os11g05556, LOC_Os07g03180, LOC_Os01g54380, LOC_Os03g50220, LOC_Os04g50172,
LOC_Os06g11120, LOC_Os03g08630, LOC_Os10g28950, LOC_Os06g05080, LOC_Os02g36800, LOC_Os12g31490, LOC_Os04g54630, LOC_Os08g23440, LOC_Os03g07840, LOC_Os02g04270, LOC_Os03g50720, LOC_Os06g07960, LOC_Os06g48280, LOC_Os05g19650, LOC_Os01g68545, LOC_Os07g41210, LOC_Os02g16790, LOC_Os12g32960, LOC_Os11g38150, LOC_Os07g09610, LOC_Os07g45194, LOC_Os06g11080, LOC_Os01g53280, LOC_Os11g47800, LOC_Os03g53440,
LOC_Os07g23430, LOC_Os09g20820, LOC_Os04g59400, LOC_Os06g07150, LOC_Os03g41932, LOC_Os08g42920, LOC_Os01g05770, LOC_Os06g19650, LOC_Os09g17870, LOC_Os04g14560, LOC_Os05g19010, LOC_Os11g08470, LOC_Os06g24460, LOC_Os09g39260, LOC_Os09g24320, LOC_Os12g39990, LOC_Os07g23580, LOC_Os02g49420, LOC_Os11g10530, LOC_Os09g26740, LOC_Os02g09900, LOC_Os01g53820, LOC_Os06g50679, LOC_Os01g21585, LOC_Os12g06120,
LOC_Os05g39750, LOC_Os09g10670, LOC_Os06g51400, LOC_Os03g42490, LOC_Os12g16650, LOC_Os06g44000, LOC_Os01g11970, LOC_Os03g02830, LOC_Os07g01600, LOC_Os03g12238, LOC_Os10g37640, LOC_Os05g06250, LOC_Os07g28360, LOC_Os01g67900, LOC_Os04g39220, LOC_Os04g38700, LOC_Os06g07474, LOC_Os07g05830, LOC_Os12g38540, LOC_Os03g24180, LOC_Os12g05394, LOC_Os07g46740, LOC_Os05g16250, LOC_Os12g40560, LOC_Os05g30240,
LOC_Os07g26570, LOC_Os12g13770, LOC_Os05g40730, LOC_Os07g46620, LOC_Os01g41410, LOC_Os07g02600, LOC_Os11g02510, LOC_Os06g16040, LOC_Os01g02980, LOC_Os03g24680, LOC_Os07g49200, LOC_Os05g28280, LOC_Os07g08810, LOC_Os05g07050, LOC_Os10g33980, LOC_Os08g38450, LOC_Os07g13319, LOC_Os03g02420, LOC_Os01g53630, LOC_Os03g37460, LOC_Os12g26540, LOC_Os08g31180, LOC_Os06g02270, LOC_Os03g09830, LOC_Os04g51009,
LOC_Os05g14420, LOC_Os11g41350, LOC_Os07g01170, LOC_Os03g10670, LOC_Os12g44120, LOC_Os07g42670, LOC_Os03g57130, LOC_Os06g27550, LOC_Os01g51060, LOC_Os11g05310, LOC_Os05g27960, LOC_Os10g29810, LOC_Os03g39700, LOC_Os01g34620, LOC_Os03g53920, LOC_Os09g36420, LOC_Os08g07640, LOC_Os08g44900, LOC_Os03g29600, LOC_Os07g31840, LOC_Os01g37350, LOC_Os01g56990, LOC_Os07g39700, LOC_Os06g17500, LOC_Os02g04460,
LOC_Os10g13380, LOC_Os10g42060, LOC_Os02g03590, LOC_Os12g06430, LOC_Os05g41910, LOC_Os02g21050, LOC_Os04g29350, LOC_Os04g16070, LOC_Os12g18920, LOC_Os11g14230, LOC_Os09g22280, LOC_Os04g32590, LOC_Os02g14929, LOC_Os10g33520, LOC_Os05g14840, LOC_Os11g22280, LOC_Os03g59700, LOC_Os09g20840, LOC_Os02g05244, LOC_Os03g07850, LOC_Os03g57060, LOC_Os01g37200, LOC_Os09g37600, LOC_Os05g46570, LOC_Os08g26860,
LOC_Os12g03090, LOC_Os06g49490, LOC_Os08g05460, LOC_Os02g29980, LOC_Os05g21050

Targets with a motif in a conserved element (2131):
ChrSy.fgenesh.gene.28, ChrSy.fgenesh.gene.37, ChrSy.fgenesh.gene.80, ChrUn.fgenesh.gene.68, ChrUn.fgenesh.gene.73, ChrUn.fgenesh.gene.85, ChrUn.fgenesh.gene.86, ChrUn.fgenesh.gene.91, ChrUn.fgenesh.gene.94, LOC_Os01g01030, LOC_Os01g01950, LOC_Os01g02860, LOC_Os01g03020, LOC_Os01g03070, LOC_Os01g03650, LOC_Os01g03660, LOC_Os01g03970, LOC_Os01g04730, LOC_Os01g04860, LOC_Os01g05010, LOC_Os01g05090, LOC_Os01g05140, LOC_Os01g05850, LOC_Os01g05860, LOC_Os01g06000,
LOC_Os01g06454, LOC_Os01g06470, LOC_Os01g07080, LOC_Os01g07090, LOC_Os01g07100, LOC_Os01g07260, LOC_Os01g07320, LOC_Os01g07490, LOC_Os01g07590, LOC_Os01g07610, LOC_Os01g07870, LOC_Os01g08580, LOC_Os01g08790, LOC_Os01g08960, LOC_Os01g09460, LOC_Os01g09500, LOC_Os01g09510, LOC_Os01g09560, LOC_Os01g10010, LOC_Os01g10100, LOC_Os01g10240, LOC_Os01g10320, LOC_Os01g10350, LOC_Os01g10780, LOC_Os01g10790,
LOC_Os01g10940, LOC_Os01g11414, LOC_Os01g11580, LOC_Os01g11780, LOC_Os01g12140, LOC_Os01g12270, LOC_Os01g12460, LOC_Os01g12464, LOC_Os01g12540, LOC_Os01g12880, LOC_Os01g12940, LOC_Os01g13080, LOC_Os01g13150, LOC_Os01g13670, LOC_Os01g13680, LOC_Os01g14040, LOC_Os01g14070, LOC_Os01g14130, LOC_Os01g14440, LOC_Os01g14960, LOC_Os01g16100, LOC_Os01g16310, LOC_Os01g16340, LOC_Os01g16890, LOC_Os01g16900,
LOC_Os01g16910, LOC_Os01g16930, LOC_Os01g17000, LOC_Os01g17040, LOC_Os01g17065, LOC_Os01g18070, LOC_Os01g18584, LOC_Os01g18790, LOC_Os01g18880, LOC_Os01g19470, LOC_Os01g20000, LOC_Os01g20800, LOC_Os01g21590, LOC_Os01g21940, LOC_Os01g21990, LOC_Os01g25110, LOC_Os01g25610, LOC_Os01g26100, LOC_Os01g27050, LOC_Os01g27530, LOC_Os01g27880, LOC_Os01g32140, LOC_Os01g32920, LOC_Os01g33070, LOC_Os01g34080,
LOC_Os01g34260, LOC_Os01g34330, LOC_Os01g34390, LOC_Os01g34460, LOC_Os01g34690, LOC_Os01g35040, LOC_Os01g36390, LOC_Os01g36460, LOC_Os01g36600, LOC_Os01g36610, LOC_Os01g36690, LOC_Os01g36840, LOC_Os01g36930, LOC_Os01g37800, LOC_Os01g37920, LOC_Os01g38030, LOC_Os01g38660, LOC_Os01g39134, LOC_Os01g40050, LOC_Os01g40140, LOC_Os01g40600, LOC_Os01g40620, LOC_Os01g40980, LOC_Os01g41170, LOC_Os01g41600,
LOC_Os01g42040, LOC_Os01g42140, LOC_Os01g42370, LOC_Os01g42410, LOC_Os01g42470, LOC_Os01g42480, LOC_Os01g42490, LOC_Os01g42510, LOC_Os01g42690, LOC_Os01g42800, LOC_Os01g42960, LOC_Os01g42990, LOC_Os01g43030, LOC_Os01g43140, LOC_Os01g43260, LOC_Os01g43390, LOC_Os01g43510, LOC_Os01g44250, LOC_Os01g45350, LOC_Os01g45390, LOC_Os01g45700, LOC_Os01g45750, LOC_Os01g46090, LOC_Os01g46230, LOC_Os01g46250,
LOC_Os01g46270, LOC_Os01g46580, LOC_Os01g46610, LOC_Os01g47100, LOC_Os01g47270, LOC_Os01g47360, LOC_Os01g47400, LOC_Os01g47480, LOC_Os01g47780, LOC_Os01g48140, LOC_Os01g48770, LOC_Os01g48830, LOC_Os01g49010, LOC_Os01g49290, LOC_Os01g49330, LOC_Os01g49340, LOC_Os01g49350, LOC_Os01g49460, LOC_Os01g49670, LOC_Os01g49680, LOC_Os01g50032, LOC_Os01g50060, LOC_Os01g50900, LOC_Os01g51170, LOC_Os01g51230,
LOC_Os01g51620, LOC_Os01g52060, LOC_Os01g52880, LOC_Os01g53060, LOC_Os01g53070, LOC_Os01g53170, LOC_Os01g53180, LOC_Os01g53190, LOC_Os01g53500, LOC_Os01g53840, LOC_Os01g53940, LOC_Os01g54020, LOC_Os01g54030, LOC_Os01g54119, LOC_Os01g54340, LOC_Os01g54450, LOC_Os01g54870, LOC_Os01g54900, LOC_Os01g54910, LOC_Os01g55020, LOC_Os01g55090, LOC_Os01g55590, LOC_Os01g55720, LOC_Os01g55730, LOC_Os01g55740,
LOC_Os01g55795, LOC_Os01g55799, LOC_Os01g55960, LOC_Os01g55974, LOC_Os01g56420, LOC_Os01g56590, LOC_Os01g56640, LOC_Os01g56670, LOC_Os01g56780, LOC_Os01g56870, LOC_Os01g56910, LOC_Os01g56969, LOC_Os01g57370, LOC_Os01g57450, LOC_Os01g57620, LOC_Os01g57630, LOC_Os01g57900, LOC_Os01g57910, LOC_Os01g58230, LOC_Os01g58500, LOC_Os01g58510, LOC_Os01g58750, LOC_Os01g58754, LOC_Os01g58870, LOC_Os01g59060,
LOC_Os01g59090, LOC_Os01g59320, LOC_Os01g59340, LOC_Os01g59510, LOC_Os01g59520, LOC_Os01g59630, LOC_Os01g59720, LOC_Os01g59740, LOC_Os01g59990, LOC_Os01g60180, LOC_Os01g60190, LOC_Os01g60480, LOC_Os01g60640, LOC_Os01g60660, LOC_Os01g60780, LOC_Os01g61044, LOC_Os01g61170, LOC_Os01g61210, LOC_Os01g61330, LOC_Os01g61400, LOC_Os01g61410, LOC_Os01g61690, LOC_Os01g61814, LOC_Os01g62040, LOC_Os01g62120,
LOC_Os01g62210, LOC_Os01g62820, LOC_Os01g63160, LOC_Os01g63400, LOC_Os01g64380, LOC_Os01g64690, LOC_Os01g64700, LOC_Os01g64790, LOC_Os01g64880, LOC_Os01g64900, LOC_Os01g65200, LOC_Os01g65260, LOC_Os01g65320, LOC_Os01g65330, LOC_Os01g65440, LOC_Os01g65600, LOC_Os01g65750, LOC_Os01g65900, LOC_Os01g65940, LOC_Os01g66000, LOC_Os01g66230, LOC_Os01g66240, LOC_Os01g66330, LOC_Os01g66560, LOC_Os01g66870,
LOC_Os01g67134, LOC_Os01g67210, LOC_Os01g67550, LOC_Os01g67570, LOC_Os01g68320, LOC_Os01g68370, LOC_Os01g68440, LOC_Os01g68524, LOC_Os01g68710, LOC_Os01g68750, LOC_Os01g68940, LOC_Os01g68950, LOC_Os01g69060, LOC_Os01g69210, LOC_Os01g69890, LOC_Os01g69900, LOC_Os01g70100, LOC_Os01g70120, LOC_Os01g70430, LOC_Os01g70470, LOC_Os01g70525, LOC_Os01g70540, LOC_Os01g70690, LOC_Os01g70920, LOC_Os01g70940,
LOC_Os01g70990, LOC_Os01g71180, LOC_Os01g72205, LOC_Os01g72210, LOC_Os01g72220, LOC_Os01g72550, LOC_Os01g72890, LOC_Os01g72930, LOC_Os01g73230, LOC_Os01g73234, LOC_Os01g73750, LOC_Os01g73950, LOC_Os01g74190, LOC_Os01g74610, LOC_Os02g01230, LOC_Os02g01380, LOC_Os02g01560, LOC_Os02g01720, LOC_Os02g01740, LOC_Os02g01760, LOC_Os02g01920, LOC_Os02g01930, LOC_Os02g01940, LOC_Os02g02270, LOC_Os02g02310,
LOC_Os02g02350, LOC_Os02g02360, LOC_Os02g02390, LOC_Os02g02580, LOC_Os02g02870, LOC_Os02g02950, LOC_Os02g02990, LOC_Os02g03000, LOC_Os02g03030, LOC_Os02g03070, LOC_Os02g03140, LOC_Os02g03230, LOC_Os02g03250, LOC_Os02g03420, LOC_Os02g03440, LOC_Os02g03690, LOC_Os02g03730, LOC_Os02g03880, LOC_Os02g03930, LOC_Os02g04170, LOC_Os02g04970, LOC_Os02g05050, LOC_Os02g05710, LOC_Os02g05780, LOC_Os02g06300,
LOC_Os02g06340, LOC_Os02g06400, LOC_Os02g06440, LOC_Os02g06480, LOC_Os02g06560, LOC_Os02g06880, LOC_Os02g07060, LOC_Os02g07240, LOC_Os02g07350, LOC_Os02g07420, LOC_Os02g07450, LOC_Os02g07740, LOC_Os02g07770, LOC_Os02g08120, LOC_Os02g08180, LOC_Os02g08190, LOC_Os02g08350, LOC_Os02g08400, LOC_Os02g09150, LOC_Os02g09470, LOC_Os02g09530, LOC_Os02g09690, LOC_Os02g09750, LOC_Os02g09880, LOC_Os02g09890,
LOC_Os02g10370, LOC_Os02g10380, LOC_Os02g10490, LOC_Os02g10540, LOC_Os02g10930, LOC_Os02g10940, LOC_Os02g11030, LOC_Os02g11940, LOC_Os02g11950, LOC_Os02g12600, LOC_Os02g12860, LOC_Os02g13290, LOC_Os02g13330, LOC_Os02g13360, LOC_Os02g13555, LOC_Os02g13900, LOC_Os02g14710, LOC_Os02g14790, LOC_Os02g14860, LOC_Os02g15220, LOC_Os02g15310, LOC_Os02g15360, LOC_Os02g15370, LOC_Os02g15760, LOC_Os02g16500,
LOC_Os02g16600, LOC_Os02g17250, LOC_Os02g17650, LOC_Os02g17850, LOC_Os02g17870, LOC_Os02g17990, LOC_Os02g18620, LOC_Os02g19280, LOC_Os02g19430, LOC_Os02g19850, LOC_Os02g20640, LOC_Os02g20860, LOC_Os02g21685, LOC_Os02g22070, LOC_Os02g24340, LOC_Os02g24720, LOC_Os02g25020, LOC_Os02g25580, LOC_Os02g27769, LOC_Os02g27960, LOC_Os02g28040, LOC_Os02g28810, LOC_Os02g29400, LOC_Os02g30100, LOC_Os02g31150,
LOC_Os02g31980, LOC_Os02g32070, LOC_Os02g32460, LOC_Os02g32570, LOC_Os02g33140, LOC_Os02g33460, LOC_Os02g33610, LOC_Os02g33660, LOC_Os02g33720, LOC_Os02g33850, LOC_Os02g33860, LOC_Os02g34350, LOC_Os02g35000, LOC_Os02g35060, LOC_Os02g35110, LOC_Os02g35220, LOC_Os02g35240, LOC_Os02g35530, LOC_Os02g35590, LOC_Os02g35600, LOC_Os02g35610, LOC_Os02g35720, LOC_Os02g36360, LOC_Os02g36540, LOC_Os02g36550,
LOC_Os02g37000, LOC_Os02g37010, LOC_Os02g37050, LOC_Os02g37830, LOC_Os02g37862, LOC_Os02g38029, LOC_Os02g38050, LOC_Os02g38170, LOC_Os02g38480, LOC_Os02g38930, LOC_Os02g39155, LOC_Os02g39170, LOC_Os02g39180, LOC_Os02g39600, LOC_Os02g39730, LOC_Os02g39740, LOC_Os02g40410, LOC_Os02g40420, LOC_Os02g40750, LOC_Os02g40830, LOC_Os02g41480, LOC_Os02g41590, LOC_Os02g41780, LOC_Os02g42200, LOC_Os02g42210,
LOC_Os02g42470, LOC_Os02g42920, LOC_Os02g43010, LOC_Os02g43020, LOC_Os02g43380, LOC_Os02g43480, LOC_Os02g43490, LOC_Os02g43600, LOC_Os02g43810, LOC_Os02g43830, LOC_Os02g43912, LOC_Os02g43960, LOC_Os02g44280, LOC_Os02g44470, LOC_Os02g44690, LOC_Os02g44820, LOC_Os02g44900, LOC_Os02g45010, LOC_Os02g45090, LOC_Os02g45920, LOC_Os02g46120, LOC_Os02g46170, LOC_Os02g46350, LOC_Os02g46700, LOC_Os02g46710,
LOC_Os02g46839, LOC_Os02g46962, LOC_Os02g47040, LOC_Os02g47140, LOC_Os02g47470, LOC_Os02g47790, LOC_Os02g48010, LOC_Os02g48130, LOC_Os02g48650, LOC_Os02g48660, LOC_Os02g48680, LOC_Os02g48720, LOC_Os02g49080, LOC_Os02g49270, LOC_Os02g49280, LOC_Os02g49332, LOC_Os02g49360, LOC_Os02g49570, LOC_Os02g49610, LOC_Os02g49620, LOC_Os02g49650, LOC_Os02g49680, LOC_Os02g49810, LOC_Os02g49960, LOC_Os02g50060,
LOC_Os02g50290, LOC_Os02g50350, LOC_Os02g50360, LOC_Os02g50370, LOC_Os02g50400, LOC_Os02g50570, LOC_Os02g51700, LOC_Os02g51710, LOC_Os02g51830, LOC_Os02g51840, LOC_Os02g52290, LOC_Os02g52380, LOC_Os02g52460, LOC_Os02g52820, LOC_Os02g52880, LOC_Os02g53110, LOC_Os02g53340, LOC_Os02g53440, LOC_Os02g53450, LOC_Os02g53790, LOC_Os02g53880, LOC_Os02g53950, LOC_Os02g54290, LOC_Os02g54500, LOC_Os02g54540

Regulon: LOC_Os03g07830 targets
Family: ERF
